# Naphthalene degradation - Bradyrhizobium arachidis
KEGG pathway barh00626
Organism: Bradyrhizobium arachidis (Prokaryotes > Bacteria > Alphaproteobacteria > Bradyrhizobium)
Genes are placed on KEGG's reference pathway by orthology. The organism may not use every step.
Class: Metabolism > Xenobiotics biodegradation and metabolism

## Reactions
1-Hydroxymethylnaphthalene => 1-Naphthaldehyde. 1-Hydroxymethylnaphthalene + NAD+ <=> 1-Naphthaldehyde + NADH + H+ (R06917, EC 1.1.1.1). Catalysed by S-(hydroxymethyl)glutathione dehydrogenase / alcohol dehydrogenase: WN72_34690, WN72_44890; alcohol dehydrogenase, propanol-preferring: WN72_15255, WN72_22135, WN72_31570.
(2-Naphthyl)methanol => 2-Naphthaldehyde. (2-Naphthyl)methanol + NAD+ <=> 2-Naphthaldehyde + NADH + H+ (R06927, EC 1.1.1.1). Catalysed by S-(hydroxymethyl)glutathione dehydrogenase / alcohol dehydrogenase: WN72_34690, WN72_44890; alcohol dehydrogenase, propanol-preferring: WN72_15255, WN72_22135, WN72_31570.
